Organism: Poecilia reticulata. Proteins placed by automatic annotation (unreviewed entries).

Sub-pathway: lanosterol from farnesyl diphosphate
Step 1 of 3: squalene synthase (EC 2.5.1.21). Genes: ENSPREG00000020248.1 (A0A3P9Q6V3)
  2 (2E,6E)-farnesyl diphosphate + NADH + H(+) = squalene + 2 diphosphate + NAD(+) [RHEA:32299]
  2 (2E,6E)-farnesyl diphosphate + NADPH + H(+) = squalene + 2 diphosphate + NADP(+) [RHEA:32295]
  presqualene diphosphate + NADH + H(+) = squalene + diphosphate + NAD(+) [RHEA:22228]
  2 (2E,6E)-farnesyl diphosphate = presqualene diphosphate + diphosphate [RHEA:22672]
  presqualene diphosphate + NADPH + H(+) = squalene + diphosphate + NADP(+) [RHEA:22232]
Step 2 of 3: squalene monooxygenase (EC 1.14.14.17). Genes: ENSPREG00000016354.1 (A0A3P9PQU9)
  squalene + reduced [NADPH--hemoprotein reductase] + O2 = (S)-2,3-epoxysqualene + oxidized [NADPH--hemoprotein reductase] + H2O + H(+) [RHEA:25282]

Pathway: lanosterol biosynthesis (terpene metabolism) in Poecilia reticulata.
